Pathway: Glutathione metabolism - Oxalobacter formigenes
KEGG pathway ofo00480
Organism: Oxalobacter formigenes (Prokaryotes > Bacteria > Betaproteobacteria > Oxalobacter)
Genes are placed on KEGG's reference pathway by orthology. The organism may not use every step.
Class: Metabolism > Metabolism of other amino acids

Glutathione biosynthesis, glutamate => glutathione (module M00118, complete in this genome):
Step 1: L-Glutamate => gamma-L-Glutamyl-L-cysteine. ATP + L-Glutamate + L-Cysteine <=> ADP + Orthophosphate + gamma-L-Glutamyl-L-cysteine (R00894, EC 6.3.2.2). Catalysed by glutamate---cysteine ligase: BRW83_0394.
Step 2: gamma-L-Glutamyl-L-cysteine => Glutathione. ATP + gamma-L-Glutamyl-L-cysteine + Glycine <=> ADP + Orthophosphate + Glutathione (R00497, EC 6.3.2.3). Catalysed by glutathione synthase: gshB (BRW83_0395).

Further reactions:
* Cys-Gly => Glycine + L-Cysteine. Cys-Gly + H2O <=> L-Cysteine + Glycine (R00899, EC 3.4.11.1, 3.4.11.2, 3.4.13.-). Catalysed by leucyl aminopeptidase: pepA (BRW83_2191); aminopeptidase N: pepN (BRW83_0889); dipeptidase D: pepD (BRW83_1886).
* RX + Glutathione => R-S-Glutathione. RX + Glutathione <=> Halide + R-S-Glutathione (R03522, EC 2.5.1.18). Catalysed by glutathione S-transferase: gstB (BRW83_0602).
* R-S-Cysteinylglycine => S-Substituted L-cysteine + Glycine. R-S-Cysteinylglycine + H2O <=> S-Substituted L-cysteine + Glycine (R04951, EC 3.4.11.1, 3.4.11.2, 3.4.13.-). Catalysed by leucyl aminopeptidase: pepA; aminopeptidase N: pepN; dipeptidase D: pepD.
* NADP+ => NADPH. Isocitrate + NADP+ <=> 2-Oxoglutarate + CO2 + NADPH + H+ (R00267, EC 1.1.1.42). Catalysed by isocitrate dehydrogenase: icd (BRW83_0238).

Other genes on the map:
* [EC:3.4.13.-]

Modules complete in this genome:
* Glutathione biosynthesis, glutamate => glutathione (M00118)
